RNA biosynthesis > RNA polymerase II-dependent transcription > transcription initiation > TFIIh basal transcription factor complex > core module > component TFB2
Lotus japonicus, MapMan bin assignment (MapMan store resource 543)

Identifier: 15.3.3.5.1.5
Parent bin: RNA biosynthesis > RNA polymerase II-dependent transcription > transcription initiation > TFIIh basal transcription factor complex > core module

Genes assigned to this bin (1):
- lotjagi4g1v0055200
